A KEGG organism pathway
Organism: Microbacterium plantarum (Prokaryotes > Bacteria > Actinomycetota > Microbacterium)
Genes are placed on KEGG's reference pathway by orthology. The organism may not use every step.

Reactions
  Catechol => 2-Hydroxymuconate semialdehyde. Catechol + Oxygen <=> 2-Hydroxymuconate semialdehyde (R00816, EC 1.13.11.2). Catalysed by catechol 2,3-dioxygenase: VC184_00875.
  3-Oxoadipyl-CoA => Succinyl-CoA + Acetyl-CoA. Succinyl-CoA + Acetyl-CoA <=> CoA + 3-Oxoadipyl-CoA (R00829, EC 2.3.1.16). Catalysed by acetyl-CoA acyltransferase: VC184_06150.
  3-Oxopimeloyl-CoA => Glutaryl-CoA. 3-Oxopimeloyl-CoA + CoA <=> Glutaryl-CoA + Acetyl-CoA (R05586, EC 2.3.1.16). Catalysed by acetyl-CoA acyltransferase: VC184_06150.
  Glutaryl-CoA => Crotonoyl-CoA. Glutaryl-CoA + Electron-transferring flavoprotein <=> Crotonoyl-CoA + Reduced electron-transferring flavoprotein + CO2 (R02488, EC 1.3.8.6). Catalysed by glutaryl-CoA dehydrogenase: VC184_12795.
  Crotonoyl-CoA => (S)-3-Hydroxybutanoyl-CoA. (S)-3-Hydroxybutanoyl-CoA <=> Crotonoyl-CoA + H2O (R03026, EC 4.2.1.17). Catalysed by enoyl-CoA hydratase: VC184_02235.
  (S)-3-Hydroxybutanoyl-CoA => Acetoacetyl-CoA. (S)-3-Hydroxybutanoyl-CoA + NADP+ <=> Acetoacetyl-CoA + NADPH + H+ (R01976, EC 1.1.1.157). Catalysed by 3-hydroxybutyryl-CoA dehydrogenase: VC184_01020.
  Acetoacetyl-CoA => Acetyl-CoA. 2 Acetyl-CoA <=> CoA + Acetoacetyl-CoA (R00238, EC 2.3.1.16, 2.3.1.9). Catalysed by acetyl-CoA C-acetyltransferase: VC184_06715; acetyl-CoA acyltransferase: VC184_06150.
  3-Sulfocatechol => 2-Hydroxymuconate. 3-Sulfocatechol + Oxygen + H2O <=> 2-Hydroxymuconate + Sulfite (R07795, EC 1.13.11.2). Catalysed by catechol 2,3-dioxygenase: VC184_00875.

Compounds on the reference map, across all species
Pyruvate; Acetyl-CoA; Oxaloacetate; Acetaldehyde; Catechol; Succinyl-CoA; Phenol; 4-Hydroxybenzoate; Benzoate; 2,3-Dihydroxybenzoate; 3,4-Dihydroxybenzoate; Acetoacetyl-CoA; Benzoyl-CoA; Glutaryl-CoA; Hydroquinone; 3-Hydroxybenzoate; 2-Hydroxy-2,4-pentadienoate; 2,5-Dihydroxybenzoate; 2-Hydroxymuconate semialdehyde; 3-Oxoadipate; Crotonoyl-CoA; Pimeloyl-CoA; (S)-3-Hydroxybutanoyl-CoA; 3-Carboxy-cis,cis-muconate; 2-Carboxy-2,5-dihydro-5-oxofuran-2-acetate; Benzene; Resorcinol; 2-Maleylacetate; 3-Oxoadipyl-CoA; Glutaconyl-1-CoA; cis,cis-Muconate; 2-Hydroxymuconate; 4-Methoxybenzoate; Benzene-1,2,4-triol; 4-Hydroxybenzoyl-CoA; gamma-Oxalocrotonate; 2-Oxo-2,3-dihydrofuran-5-acetate; 4-Hydroxy-2-oxopentanoate; 2-Pyrone-4,6-dicarboxylate; 3-Hydroxy-cis,cis-muconate; 4-Oxocyclohexanecarboxylate; cis-1,2-Dihydrobenzene-1,2-diol; 4-Carboxy-4-hydroxy-2-oxoadipate; (1E,3E)-4-Hydroxybuta-1,3-diene-1,2,4-tricarboxylate; trans-4-Hydroxycyclohexanecarboxylate; (1E)-4-Oxobut-1-ene-1,2,4-tricarboxylate; 3-Carboxy-2-hydroxymuconate semialdehyde; 4-Carboxy-2-hydroxymuconate semialdehyde; 3-Carboxy-2,5-dihydro-5-oxofuran-2-acetate; 2-Hydroxy-2-hydropyrone-4,6-dicarboxylate; Parapyruvate; 4-Methylene-2-oxoglutarate; (1R,6S)-1,6-Dihydroxycyclohexa-2,4-diene-1-carboxylate; Cyclohexa-1,5-diene-1-carbonyl-CoA; 2-Aminobenzenesulfonate; 3-Sulfocatechol; 3-Hydroxypimeloyl-CoA; 3-Oxopimeloyl-CoA; 6-Carboxyhex-2-enoyl-CoA; 6-Hydroxycyclohex-1-ene-1-carbonyl-CoA; Cyclohexa-2,5-diene-1-carbonyl-CoA; Cyclohexa-1,4-diene-1-carbonyl-CoA; Cyclohex-1-ene-1-carbonyl-CoA; 2-Hydroxycyclohexane-1-carbonyl-CoA; 2-Oxocyclohexane-1-carbonyl-CoA; 6-Oxocyclohex-1-ene-1-carbonyl-CoA; Cyclohexane-1-carboxylate; Cyclohexane-1-carbonyl-CoA; 5-Carboxy-2-pentenoyl-CoA; (S)-5-Oxo-2,5-dihydrofuran-2-acetate; 3,4-Didehydroadipyl-CoA; 3,4-Didehydroadipyl-CoA semialdehyde; 2,3-Epoxy-2,3-dihydrobenzoyl-CoA; 2,6-Dihydroxybenzoate; cis-4-Hydroxycyclohexane-1-carboxylate; 4-Oxocyclohex-2-ene-1-carboxylate; 4-Oxocyclohex-2,5-dienecarboxylate

Name of this pathway: Benzoate degradation - Microbacterium plantarum
KEGG pathway mpln00362
Class: Metabolism > Xenobiotics biodegradation and metabolism

Related pathways
  Glycolysis / Gluconeogenesis; Citrate cycle (TCA cycle); Tyrosine metabolism; Phenylalanine metabolism; Aminobenzoate degradation; Folate biosynthesis
